# VEGFA
Organism: Canis lupus familiaris
Protein name: Vascular endothelial growth factor A

Receptors in cell-cell communication lists:
1. CD44 (CD44 antigen (Fragment)): listed by ConnectomeDB2025; inferred from the human pair; PMID 26181364, 27834687
2. FLT1: listed by ConnectomeDB2025; inferred from the human pair; PMID 15637071, 8621427, 9393862
3. GPC1: listed by ConnectomeDB2025; inferred from the human pair; PMID 10196157
4. ITGA9: listed by ConnectomeDB2025; inferred from the human pair; PMID 17363377
5. ITGB1: listed by ConnectomeDB2025; inferred from the human pair; PMID 17363377
6. KDR: listed by ConnectomeDB2025; inferred from the human pair; PMID 15637071, 27834687, 8621427
7. NRP1: listed by ConnectomeDB2025; inferred from the human pair; PMID 11986311, 15637071, 15695515, 17222790, 25519242, 9529250
8. NRP2: listed by ConnectomeDB2025; inferred from the human pair; PMID 10748121, 16621967
9. PDGFRB (Platelet-derived growth factor receptor beta): listed by ConnectomeDB2025; inferred from the human pair; PMID 29180757
10. PTPRZ1: listed by ConnectomeDB2025; inferred from the human pair; PMID 25644401